Tricarboxylic acid cycle in Pedosphaera parvula Ellin514

Class: Carbohydrate metabolism. Proteins placed by automatic annotation (unreviewed entries).

Sub-pathway: (S)-malate from fumarate
Step 1 of 1: fumarate hydratase (EC 4.2.1.2). Genes: fumC (Cflav_PD2913, B9XML2), fumC (Cflav_PD1940, B9XMX1)
  (S)-malate = fumarate + H2O [RHEA:12460]

Sub-pathway: isocitrate from oxaloacetate
Step 1 of 2: citrate synthase (unknown stereospecificity) (EC 2.3.3.16); citrate (Si)-synthase (EC 2.3.3.1). Genes: Cflav_PD3413 (B9XII2)
  oxaloacetate + acetyl-CoA + H2O = citrate + CoA + H(+) [RHEA:16845]
Step 1 of 2: citrate synthase (unknown stereospecificity) (EC 2.3.3.16); citrate (Si)-synthase (EC 2.3.3.1); 2-methylcitrate synthase (EC 2.3.3.5). Genes: Cflav_PD2282 (B9XL87)
  oxaloacetate + acetyl-CoA + H2O = citrate + CoA + H(+) [RHEA:16845]
  propanoyl-CoA + oxaloacetate + H2O = (2S,3S)-2-methylcitrate + CoA + H(+) [RHEA:23780]
Step 2 of 2: aconitate hydratase (EC 4.2.1.3). Genes: Cflav_PD1678 (B9XMS0)
  citrate = D-threo-isocitrate [RHEA:10336]

Sub-pathway: succinate from succinyl-CoA (ligase route)
Step 1 of 1: succinate--CoA ligase (ADP-forming) (EC 6.2.1.5); succinate--CoA ligase (GDP-forming) (EC 6.2.1.4). Genes: sucC (Cflav_PD3414, B9XII3), sucD (Cflav_PD3415, B9XII4)
  succinate + ATP + CoA = succinyl-CoA + ADP + phosphate [RHEA:17661]
  GTP + succinate + CoA = succinyl-CoA + GDP + phosphate [RHEA:22120]
